Nucleotide salvage

Organism: Danio rerio
Source: Reactome R-DRE-8956321; GO: nucleotide salvage (GO:0043173)

Inferred computationally, by protein orthology, from the curated human pathway; names of forms and residue numbers follow that pathway's proteins.

Parent pathway: Nucleotide metabolism
Child pathways:
- Purine salvage
- Pyrimidine salvage

References, PMID: 4620886

Genes (sub-pathways included) (18): Q1LYD7, ada, adka, aprt, cdab, dck, dguok, gmpr, gmpr2, hprt1, mapda, pnp5a, pudp, tk1, tk2, uck1, uck2a, upp2